Exchange and demand reactions in Pusillibacter faecalis
Subsystem of 2714358.3 (emmamglass/ProbioticsAndWomensHealth), a genome-scale metabolic model of Pusillibacter faecalis. It holds 47 reactions.

Boundary reactions, extracellular, both ways: Ca2+; L-Tyrosine; Riboflavin; L-Valine; BIOT; Thiamin; Mg; Fe2+; L-Tryptophan; K+; PAN; Sulfate; Trithionate; Pyridoxol; Phosphate; Folate; L-Leucine; L-Methionine; Mn2+; Co2+; Nicotinamide; Deoxycytidine; Na+; Nitrite; Cl-; L-Phenylalanine; Nitrate; Adenosine; H+; H2O; Menaquinol 8; L-Alanine; L-Arginine; L-Asparagine; L-Aspartate; L-Cysteine; L-Glutamine; L-Glutamate; Glycine; L-Histidine; L-Isoleucine; L-Lysine; L-Proline; L-Serine; L-Threonine; D-Glucose.

Boundary reactions, cytosol, leaves the system: Biomass.